# Protein biosynthesis > ribosome biogenesis > rRNA biosynthesis > post-transcriptional rRNA modification > methylation > rRNA adenosine dimethylase (DIM1B)

Organism: Brassica napus
Source: MapMan bin assignment (PLAZA 5.0)

Genes assigned to this bin (2):
- A07p17630
- C07p25600

Identifier: 17.1.1.2.1.2
Parent bin: Protein biosynthesis > ribosome biogenesis > rRNA biosynthesis > post-transcriptional rRNA modification > methylation
